L-homocysteine biosynthesis in Acetobacter nitrogenifigens DSM 23921 = NBRC 105050

Class: Amino-acid biosynthesis. Proteins placed by automatic annotation (unreviewed entries).

Sub-pathway: L-homocysteine from S-adenosyl-L-homocysteine
Step 1 of 1: adenosylhomocysteinase (EC 3.13.2.1). Genes: ahcY (ANI02nite_25700, A0A511XCJ1)
  S-adenosyl-L-homocysteine + H2O = L-homocysteine + adenosine [RHEA:21708]
